Alanine, aspartate and glutamate metabolism - Parageobacillus caldoxylosilyticus
KEGG pathway pcal00250
Organism: Parageobacillus caldoxylosilyticus (Prokaryotes > Bacteria > Bacilli > Parageobacillus)
Projected from a reference pathway through KEGG orthologs, so not all of it need apply to this organism.
Class: Metabolism > Amino acid metabolism

[GABA (gamma-Aminobutyrate) shunt (module M00027, partly present)]
(1) L-Glutamate => 4-Aminobutanoate. Reaction R00261. No gene is listed for this step.
(2) 4-Aminobutanoate <=> Succinate semialdehyde. 4-Aminobutanoate + 2-Oxoglutarate <=> Succinate semialdehyde + L-Glutamate (R01648, EC 2.6.1.19). Catalysed by 4-aminobutyrate aminotransferase: davT_2 (BV455_03618); 4-aminobutyrate aminotransferase / (S)-3-amino-2-methylpropionate transaminase / 5-aminovalerate transaminase: davT_1 (BV455_03615).
(3) Succinate semialdehyde => Succinate. Succinate semialdehyde + NAD+ + H2O <=> Succinate + NADH + H+ (R00713, EC 1.2.1.16). Catalysed by succinate-semialdehyde dehydrogenase / glutarate-semialdehyde dehydrogenase: gabD_1 (BV455_00371), gabD_2 (BV455_01372). Alternatively: Succinate semialdehyde + NADP+ + H2O <=> Succinate + NADPH + H+ (R00714, EC 1.2.1.16, 1.2.1.79). Catalysed by succinate-semialdehyde dehydrogenase / glutarate-semialdehyde dehydrogenase: gabD_1, gabD_2.

[Further reactions]
* L-Glutamate <=> Ammonia + 2-Oxoglutarate. L-Glutamate + NAD+ + H2O <=> 2-Oxoglutarate + Ammonia + NADH + H+ (R00243, EC 1.4.1.2). Catalysed by glutamate dehydrogenase: gudB (BV455_03172).
* L-Glutamate <=> Ammonia + 2-Oxoglutarate. L-Glutamate + NADP+ + H2O <=> 2-Oxoglutarate + Ammonia + NADPH + H+ (R00248, EC 1.4.1.13). Catalysed by glutamate synthase (NADPH) large chain: gltA_1 (BV455_00408), gltB_2 (BV455_01265); glutamate synthase (NADPH) small chain: gltB_1 (BV455_00407).
* L-Glutamine + 2-Oxoglutarate => L-Glutamate. 2 L-Glutamate + NADP+ <=> L-Glutamine + 2-Oxoglutarate + NADPH + H+ (R00114, EC 1.4.1.13). Catalysed by glutamate synthase (NADPH) large chain: gltA_1, gltB_2; glutamate synthase (NADPH) small chain: gltB_1.
* L-Glutamate => L-Glutamine. ATP + L-Glutamate + Ammonia <=> ADP + Orthophosphate + L-Glutamine (R00253, EC 6.3.1.2). Catalysed by glutamine synthetase: glnA_1 (BV455_00069), glnA_2 (BV455_00526), glnA_4 (BV455_04018).
* L-Glutamine => Ammonia + L-Glutamate. L-Glutamine + H2O <=> L-Glutamate + Ammonia (R00256, EC 3.5.1.2, 6.3.5.5). Catalysed by glutaminase: glsA (BV455_03316); carbamoyl-phosphate synthase large subunit: carB_1 (BV455_00714), carB_2 (BV455_01003); carbamoyl-phosphate synthase small subunit: carA_1 (BV455_00715), carA_2 (BV455_01004); phosphoribosylformylglycinamidine synthase subunit PurQ / glutaminase: purQ (BV455_01462).
* L-Glutamine => Carbamoyl phosphate. 2 ATP + L-Glutamine + HCO3- + H2O <=> 2 ADP + Orthophosphate + L-Glutamate + Carbamoyl phosphate (R00575, EC 6.3.5.5). Catalysed by carbamoyl-phosphate synthase large subunit: carB_1, carB_2; carbamoyl-phosphate synthase small subunit: carA_1, carA_2.
* 2-Oxoglutaramate => 2-Oxoglutarate. 2-Oxoglutaramate + H2O <=> 2-Oxoglutarate + Ammonia (R00269, EC 3.5.1.3). Catalysed by omega-amidase: BV455_00905.
* L-Glutamine => D-Glucosamine 6-phosphate. L-Glutamine + D-Fructose 6-phosphate <=> L-Glutamate + D-Glucosamine 6-phosphate (R00768, EC 2.6.1.16). Catalysed by glutamine---fructose-6-phosphate transaminase (isomerizing): glmS (BV455_01570).
* L-Glutamine => 5-Phosphoribosylamine. 5-Phosphoribosylamine + Diphosphate + L-Glutamate <=> L-Glutamine + 5-Phospho-alpha-D-ribose 1-diphosphate + H2O (R01072, EC 2.4.2.14). Catalysed by amidophosphoribosyltransferase: purF (BV455_01460).
* (S)-1-Pyrroline-5-carboxylate <=> L-Glutamate. (S)-1-Pyrroline-5-carboxylate + NAD+ + 2 H2O <=> L-Glutamate + NADH + H+ (R00707, EC 1.2.1.88). Catalysed by 1-pyrroline-5-carboxylate dehydrogenase: rocA1 (BV455_01446).
* (S)-1-Pyrroline-5-carboxylate <=> L-Glutamate. (S)-1-Pyrroline-5-carboxylate + NADP+ + 2 H2O <=> L-Glutamate + NADPH + H+ (R00708, EC 1.2.1.88). Catalysed by 1-pyrroline-5-carboxylate dehydrogenase: rocA1.
* Pyruvate => L-Alanine. L-Alanine + NAD+ + H2O <=> Pyruvate + Ammonia + NADH + H+ (R00396, EC 1.4.1.1). Catalysed by alanine dehydrogenase: ald_1 (BV455_01854), ald_2 (BV455_02577).
* 2-Oxosuccinamate => Oxaloacetate. 2-Oxosuccinamate + H2O <=> Oxaloacetate + Ammonia (R00348, EC 3.5.1.3). Catalysed by omega-amidase: BV455_00905.
* L-Aspartate <=> Oxaloacetate. L-Aspartate + 2-Oxoglutarate <=> Oxaloacetate + L-Glutamate (R00355, EC 2.6.1.1). Catalysed by aspartate aminotransferase: BV455_03241.
* L-Aspartate => Oxaloacetate. L-Aspartate + H2O + Oxygen <=> Oxaloacetate + Ammonia + Hydrogen peroxide (R00357, EC 1.4.3.16, 1.4.3.2). Catalysed by L-aspartate oxidase: nadB (BV455_02743); L-amino-acid oxidase: rebO (BV455_02448).
* L-Asparagine => L-Aspartate. L-Asparagine + H2O <=> L-Aspartate + Ammonia (R00485, EC 3.5.1.1). Catalysed by L-asparaginase: ansZ (BV455_03174).
* L-Aspartate <=> L-Asparagine. ATP + L-Aspartate + L-Glutamine + H2O <=> AMP + Diphosphate + L-Asparagine + L-Glutamate (R00578, EC 6.3.5.4). Catalysed by asparagine synthase (glutamine-hydrolysing): asnO_1 (BV455_01055), asnO_2 (BV455_02445), asnB (BV455_02483).
* L-Aspartate => N6-(1,2-Dicarboxyethyl)-AMP. GTP + IMP + L-Aspartate <=> GDP + Orthophosphate + N6-(1,2-Dicarboxyethyl)-AMP (R01135, EC 6.3.4.4). Catalysed by adenylosuccinate synthase: purA (BV455_01809).
* N6-(1,2-Dicarboxyethyl)-AMP => Fumarate. N6-(1,2-Dicarboxyethyl)-AMP <=> Fumarate + AMP (R01083, EC 4.3.2.2). Catalysed by adenylosuccinate lyase: purB (BV455_01465).
* L-Aspartate => N-Carbamoyl-L-aspartate. Carbamoyl phosphate + L-Aspartate <=> Orthophosphate + N-Carbamoyl-L-aspartate (R01397, EC 2.1.3.2). Catalysed by aspartate carbamoyltransferase catalytic subunit: pyrB (BV455_00717).
* L-Aspartate => N-(L-Arginino)succinate. ATP + L-Citrulline + L-Aspartate <=> AMP + Diphosphate + N-(L-Arginino)succinate (R01954, EC 6.3.4.5). Catalysed by argininosuccinate synthase: argG (BV455_02572).
* N-(L-Arginino)succinate => Fumarate. N-(L-Arginino)succinate <=> Fumarate + L-Arginine (R01086, EC 4.3.2.1). Catalysed by argininosuccinate lyase: argH (BV455_00450), argH1 (BV455_02573).
